Gluconeogenesis in Blautia faecicola

Class: Carbohydrate biosynthesis. Proteins placed by automatic annotation (unreviewed entries).

Member: glucose-6-phosphate isomerase (EC 5.3.1.9). Genes: pgi (ETP43_03265, A0A4Q1RFI4)
  alpha-D-glucose 6-phosphate = beta-D-fructose 6-phosphate [RHEA:11816]
Member: triose-phosphate isomerase (EC 5.3.1.1). Genes: tpiA (ETP43_06125, A0A4Q1RGX8)
  D-glyceraldehyde 3-phosphate = dihydroxyacetone phosphate [RHEA:18585]
Member: phosphoenolpyruvate carboxykinase (ATP) (EC 4.1.1.49). Genes: pckA (ETP43_01655, A0A4Q1REV3)
  oxaloacetate + ATP = phosphoenolpyruvate + ADP + CO2 [RHEA:18617]
Member: L-serine ammonia-lyase (EC 4.3.1.17). Genes: sdaAB (ETP43_09675, A0A4Q1RIC9)
  L-serine = pyruvate + NH4(+) [RHEA:19169]
